One subsystem of iAZ900 (YeastsModels), a genome-scale metabolic model of Saccharomyces cerevisiae S288C: 9 reactions and 10 genes.

reaction | equation | compartment | EC | gene rule | PMID
L alanine transaminase | 2 Oxoglutarate + L Alanine ⇌ L Glutamate + Pyruvate | cytosol | 2.6.1.2 | ALT2 | -
aspartate transaminase | 2 Oxoglutarate + L Aspartate ⇌ L Glutamate + Oxaloacetate | cytosol | 2.6.1.1 | AAT2 | -
L alanine transaminase mitochondrial | 2 Oxoglutarate + L Alanine ⇌ L Glutamate + Pyruvate | mitochondria | 2.6.1.2 | ALT1 | -
aspartate transaminase | 2 Oxoglutarate + L Aspartate ⇌ L Glutamate + Oxaloacetate | mitochondria | 2.6.1.1 | AAT1 | -
asparagine synthase glutamine hydrolysing | L Aspartate + ATP + L Glutamine + H2O → AMP + L Asparagine + L Glutamate + H + Diphosphate | cytosol | 6.3.5.4 | ASN2 or ASN1 | -
aspartate kinase irreversible | L Aspartate + ATP → 4 Phospho L aspartate + ADP | cytosol | 2.7.2.4 | HOM3 | -
aspartate semialdehyde dehydrogenase irreversible | 4 Phospho L aspartate + H + Nicotinamide adenine dinucleotide phosphate reduced → L Aspartate 4 semialdehyde + NADP+ + Phosphate | cytosol | 1.2.1.11 | HOM2 | -
aspartate transaminase peroxisomal | 2 Oxoglutarate + L Aspartate ⇌ L Glutamate + Oxaloacetate | peroxisome | 2.6.1.1 | AAT2 | -
homocysteine S methyltransferase | S Adenosyl L methionine + L Homocysteine → S Adenosyl L homocysteine + H + L Methionine | cytosol | 2.1.1.10 | SAM4 or MHT1 | -

Subsystem: Alanine and Aspartate Metabolism